# Fructose and mannose metabolism - Camelus bactrianus (Bactrian camel)
KEGG pathway cbai00051
Organism: Camelus bactrianus (Bactrian camel) (Eukaryotes > Animals > Mammals > Artiodactyla)
Genes are placed on KEGG's reference pathway by orthology. The organism may not use every step.
Class: Metabolism > Carbohydrate metabolism

GDP-Man biosynthesis, Man => GDP-Man (module M01015, complete in this genome)
1) D-Mannose => D-Mannose 6-phosphate. ATP + D-Mannose <=> ADP + D-Mannose 6-phosphate (R01326, EC 2.7.1.1). Catalysed by hexokinase: HK3 (105062047), HK1 (105066353), HKDC1 (105066355), HK2 (105067752).
2) D-Mannose 6-phosphate <=> D-Mannose 1-phosphate (R01818, EC 5.4.2.8). Catalysed by phosphomannomutase: PMM1 (105073071), PMM2 (105074360).
3) D-Mannose 1-phosphate => GDP-mannose. GTP + D-Mannose 1-phosphate <=> Diphosphate + GDP-mannose (R00885, EC 2.7.7.13). Catalysed by mannose-1-phosphate guanylyltransferase: GMPPA (105064049), GMPPB (105080253).

GDP-L-Fuc biosynthesis, GDP-Man => GDP-L-Fuc (module M01016, complete in this genome)
1) GDP-mannose => GDP-4-dehydro-6-deoxy-D-mannose. GDP-mannose <=> GDP-4-dehydro-6-deoxy-D-mannose + H2O (R00888, EC 4.2.1.47). Catalysed by GDPmannose 4,6-dehydratase: GMDS (105079790).
2) GDP-4-dehydro-6-deoxy-D-mannose => GDP-L-fucose. GDP-L-fucose + NADP+ <=> GDP-4-dehydro-6-deoxy-D-mannose + NADPH + H+ (R05692, EC 1.1.1.271). Catalysed by GDP-L-fucose synthase: GFUS (105073796).

Further reactions
- D-Fructose 6-phosphate <=> D-Mannose 6-phosphate. D-Mannose 6-phosphate <=> D-Fructose 6-phosphate (R00772, EC 5.3.1.8). Catalysed by mannose-6-phosphate isomerase: MPI (105069184).
- D-Fructose => D-Fructose 6-phosphate. ATP + D-Fructose <=> ADP + D-Fructose 6-phosphate (R00760, EC 2.7.1.1). Catalysed by hexokinase: HK3, HK1, HKDC1, HK2.
- D-Fructose 6-phosphate => D-Fructose 1,6-bisphosphate. ATP + D-Fructose 6-phosphate <=> ADP + D-Fructose 1,6-bisphosphate (R00756, EC 2.7.1.11). Catalysed by 6-phosphofructokinase 1: PFKP (105074478), PFKM (105076175), PFKL (105078014).
- D-Fructose 1,6-bisphosphate => D-Fructose 6-phosphate. D-Fructose 1,6-bisphosphate + H2O <=> D-Fructose 6-phosphate + Orthophosphate (R00762, EC 3.1.3.11). Catalysed by fructose-1,6-bisphosphatase I: FBP2 (105078805), FBP1 (105078806).
- D-Fructose 1,6-bisphosphate <=> D-Glyceraldehyde 3-phosphate. D-Fructose 1,6-bisphosphate <=> Glycerone phosphate + D-Glyceraldehyde 3-phosphate (R01068, EC 4.1.2.13). Catalysed by fructose-bisphosphate aldolase, class I: ALDOB (105067406), ALDOC (105071569), ALDOA (105082834).
- D-Glyceraldehyde 3-phosphate <=> Glycerone phosphate (R01015, EC 5.3.1.1). Catalysed by triosephosphate isomerase (TIM): TPI1 (105071207).
- beta-D-Fructose 2,6-bisphosphate => D-Fructose 6-phosphate. beta-D-Fructose 2,6-bisphosphate + H2O <=> D-Fructose 6-phosphate + Orthophosphate (R00763, EC 3.1.3.46). Catalysed by 6-phosphofructo-2-kinase / fructose-2,6-biphosphatase 3: PFKFB3 (105074329); fructose-2,6-bisphosphatase: TIGAR (105076511); 6-phosphofructo-2-kinase / fructose-2,6-biphosphatase 1: PFKFB1 (105069592); 6-phosphofructo-2-kinase / fructose-2,6-biphosphatase 2: PFKFB2 (105075421); 6-phosphofructo-2-kinase / fructose-2,6-biphosphatase 4: PFKFB4 (105080288).
- D-Fructose => D-Fructose 1-phosphate. ATP + D-Fructose <=> ADP + D-Fructose 1-phosphate (R00866, EC 2.7.1.3). Catalysed by ketohexokinase: KHK (105063841).
- D-Fructose 1-phosphate <=> Glycerone phosphate + D-Glyceraldehyde (R02568, EC 4.1.2.13). Catalysed by fructose-bisphosphate aldolase, class I: ALDOB, ALDOC, ALDOA.
- D-Glyceraldehyde => D-Glyceraldehyde 3-phosphate. ATP + D-Glyceraldehyde <=> ADP + D-Glyceraldehyde 3-phosphate (R01059, EC 2.7.1.28). Catalysed by triose/dihydroxyacetone kinase / FAD-AMP lyase (cyclizing): TKFC (105070100).
- beta-D-Fructose 2,6-bisphosphate => beta-D-Fructose 6-phosphate. beta-D-Fructose 2,6-bisphosphate + H2O <=> beta-D-Fructose 6-phosphate + Orthophosphate (R02731, EC 3.1.3.46). Catalysed by 6-phosphofructo-2-kinase / fructose-2,6-biphosphatase 3: PFKFB3; fructose-2,6-bisphosphatase: TIGAR.
- D-Sorbitol <=> D-Fructose. D-Sorbitol + NAD+ <=> D-Fructose + NADH + H+ (R00875, EC 1.1.1.14). Catalysed by L-iditol 2-dehydrogenase: SORD (105076982).
- D-Sorbitol <=> alpha-D-Glucose. D-Sorbitol + NADP+ <=> alpha-D-Glucose + NADPH + H+ (R01787, EC 1.1.1.21). Catalysed by aldehyde reductase: AKR1B1 (105063065).
- L-Fucose => L-Fucose 1-phosphate. ATP + L-Fucose <=> ADP + L-Fucose 1-phosphate (R03161, EC 2.7.1.52). Catalysed by fucokinase: FCSK (105073650).
- L-Fucose 1-phosphate <=> GDP-L-fucose. GTP + L-Fucose 1-phosphate <=> Diphosphate + GDP-L-fucose (R01951, EC 2.7.7.30). Catalysed by fucose-1-phosphate guanylyltransferase: FPGT (105075534).
- L-Fucose => L-Fucono-1,5-lactone. L-Fucose + NAD+ <=> L-Fucono-1,5-lactone + NADH + H+ (R08926, EC 1.1.1.122). Catalysed by D-threo-aldose 1-dehydrogenase: HSD17B14 (105062605).
- L-Fuconate => 2-Dehydro-3-deoxy-L-fuconate. L-Fuconate <=> 2-Dehydro-3-deoxy-L-fuconate + H2O (R03688, EC 4.2.1.68). Catalysed by L-fuconate dehydratase: ENOSF1 (105071399).
- alpha-L-Fucopyranose <=> beta-L-Fucopyranose (R10764, EC 5.1.3.29). Catalysed by L-fucose mutarotase: FUOM (105066960).

Modules complete in this genome
- GDP-L-Fuc biosynthesis, GDP-Man => GDP-L-Fuc (M01016)
- GDP-Man biosynthesis, Man => GDP-Man (M01015)
- GDP-Man biosynthesis, Fru-6P => GDP-Man (M01000)
